Protein modification > lipidation > glycophosphatidylinositol (GPI) anchor addition > GPI pre-assembly > GPI N-acetylglucosamine transferase complex > component PIG-H
Aquilegia oxysepala, MapMan bin assignment (PLAZA 5.0)

Identifier: 18.3.4.1.1.3
Parent bin: Protein modification > lipidation > glycophosphatidylinositol (GPI) anchor addition > GPI pre-assembly > GPI N-acetylglucosamine transferase complex

Genes assigned to this bin (1):
- Aqoxy6G01611
